One subsystem of Gut microbiome atlas model msp_1982, a genome-scale metabolic model of unclassified Bacteroides (metagenomic species pangenome msp_1982): 9 reactions.
The model file names no subsystems; reactions are grouped by the subsystem or pathway that their identifiers have in BiGG, VMH, KEGG or MetaCyc, so a group may be only a fragment of its pathway.

- ATP + Pyridoxal => ADP + Pyridoxal phosphate in the cytosol. ATP:pyridoxal 5'-phosphotransferase (EC 2.7.1.35), no gene assigned.
- ATP + Pyridoxol => ADP + Pyridoxine phosphate in the cytosol. ATP:pyridoxal 5'-phosphotransferase (EC 2.7.1.35), no gene assigned.
- ATP + PM => ADP + Pyridoxamine phosphate in the cytosol. ATP:pyridoxal 5'-phosphotransferase (EC 2.7.1.35), no gene assigned.
- NAD + 4-Phosphoerythronate <=> NADH + H+ + 2-Oxo-3-hydroxy-4-phosphobutanoate in the cytosol. 4-phospho-D-erythronate:NAD+ 2-oxidoreductase (EC 1.1.1.290), no gene assigned.
- 2-Oxoglutarate + 4-(Phosphonooxy)-threonine <=> L-Glutamate + 2-Oxo-3-hydroxy-4-phosphobutanoate in the cytosol. O-Phospho-4-hydroxy-L-threonine:2-oxoglutarate aminotransferase (EC 2.6.1.52), no gene assigned.
- H2O + 4-(Phosphonooxy)-threonine => Phosphate + H+ + 4-Hydroxy-L-threonine in the cytosol. O-Phospho-4-hydroxy-L-threonine phospho-lyase (adding water) (EC 4.2.3.1), no gene assigned.
- NAD + 4-(Phosphonooxy)-threonine <=> NADH + H+ + 2-Amino-3-oxo-4-phosphonooxybutyrate in the cytosol. NAD-dependent threonine 4-phosphate dehydrogenase (EC 1.1.1.262), no gene assigned.
- H+ + 2-Amino-3-oxo-4-phosphonooxybutyrate => CO2 + 3-Amino-2-oxopropyl phosphate in the cytosol. rxn05116, no gene assigned.
- 1-deoxy-D-xylulose5-phosphate + 3-Amino-2-oxopropyl phosphate => 2 H2O + Phosphate + 2 H+ + Pyridoxine phosphate in the cytosol. pyridoxine 5'-phosphate synthase (EC 2.6.99.2), no gene assigned.

Subsystem: Vitamin B6 metabolism